Organism: Zobellia galactanivorans. Proteins placed by automatic annotation (unreviewed entries).

Sub-pathway: NH(3) and pyruvate from L-alanine
Step 1 of 1: alanine dehydrogenase (EC 1.4.1.1). Genes: ald1 (zobellia_2868, G0LCL9)
  L-alanine + NAD(+) + H2O = pyruvate + NH4(+) + NADH + H(+) [RHEA:18405]

Pathway: L-alanine degradation via dehydrogenase pathway (amino-acid degradation) in Zobellia galactanivorans.
